TACC2: predicted functional interactions
Reactome functional interaction network. Organism: Homo sapiens.

TACC2 has a predicted functional interaction (classifier score) with AURKC (0.92), TACC1 (0.95), TUBB4B (0.89).